XMP biosynthesis via de novo pathway in Tilletia indica

Class: Purine metabolism. Proteins placed by automatic annotation (unreviewed entries).

Sub-pathway: XMP from IMP
Step 1 of 1: IMP dehydrogenase (EC 1.1.1.205). Genes: A4X13_0g1888 (A0A177THV5)
  IMP + NAD(+) + H2O = XMP + NADH + H(+) [RHEA:11708]
